L-tryptophan degradation via kynurenine pathway in Burkholderia pseudomallei 1026b

Class: Amino-acid degradation. Proteins placed by automatic annotation (unreviewed entries).

Sub-pathway: L-kynurenine from L-tryptophan
Step 1 of 2: tryptophan 2,3-dioxygenase (EC 1.13.11.11). Genes: kynA (BP1026B_I2702, A0A0H3HMW4)
  L-tryptophan + O2 = N-formyl-L-kynurenine [RHEA:24536]
Step 2 of 2: arylformamidase (EC 3.5.1.9). Genes: kynB (BP1026B_I2700, A0A0H3HQW3)
  N-formyl-L-kynurenine + H2O = L-kynurenine + formate + H(+) [RHEA:13009]
